Pathway: Bacterial secretion system - Paenibacillus aurantius
KEGG pathway paun03070
Organism: Paenibacillus aurantius (Prokaryotes > Bacteria > Bacilli > Paenibacillus)
Genes are placed on KEGG's reference pathway by orthology. The organism may not use every step.
Class: Environmental Information Processing > Membrane transport

[Genes]
* secD (MJA45_08245): protein translocase subunit SecD [K12257]
* secE (MJA45_01255): preprotein translocase subunit SecE [K03073]
* secG (MJA45_25875): preprotein translocase subunit SecG [K03075]
* secY (MJA45_01430): preprotein translocase subunit SecY [K03076]
* yajC (MJA45_08215): preprotein translocase subunit YajC [K03210]
* yidC (MJA45_28580): membrane protein insertase YidC [K03217]
* secA (MJA45_00585): preprotein translocase subunit SecA [K03070; EC 7.4.2.8]
* ftsY (MJA45_12000): signal recognition particle-docking protein FtsY [K03110]
* ffh (MJA45_12010): signal recognition particle protein [K03106; EC 3.6.5.4]
* tatA (MJA45_15235): twin-arginine translocase TatA/TatE family subunit [K03116]
* MJA45_22900: twin-arginine translocase TatA/TatE family subunit [K03116]
* MJA45_23130: twin-arginine translocase TatA/TatE family subunit [K03116]
* MJA45_23835: twin-arginine translocase TatA/TatE family subunit [K03116]
* tatC (MJA45_15230): twin-arginine translocase subunit TatC [K03118]
* tatC (MJA45_22895): twin-arginine translocase subunit TatC [K03118]
* tatC (MJA45_23135): twin-arginine translocase subunit TatC [K03118]
* tatC (MJA45_23840): twin-arginine translocase subunit TatC [K03118]
